A KEGG organism pathway
Organism: Methanosarcina lacustris (Prokaryotes > Archaea > Methanobacteriota > Methanosarcina)
Projected from a reference pathway through KEGG orthologs, so not all of it need apply to this organism.

[Reaction sequence 1]
1. Oxaloacetate + Acetyl-CoA <=> Citrate. Citrate + CoA <=> Acetyl-CoA + H2O + Oxaloacetate (R00351, EC 2.3.3.1, 2.3.3.3). Catalysed by citrate synthase: MSLAZ_0090; citrate (Re)-synthase: MSLAZ_2804.
2. Citrate <=> Isocitrate. Citrate <=> cis-Aconitate + H2O (R01325, EC 4.2.1.3). Catalysed by aconitate hydratase: MSLAZ_0089. Then: Isocitrate <=> cis-Aconitate + H2O (R01900, EC 4.2.1.3). Catalysed by aconitate hydratase: MSLAZ_0089. Alternatively: Citrate <=> Isocitrate (R01324, EC 4.2.1.3). Catalysed by aconitate hydratase: MSLAZ_0089.
3. Isocitrate <=> 2-Oxoglutarate. Isocitrate + NAD+ <=> 2-Oxoglutarate + CO2 + NADH + H+ (R00709, EC 1.1.1.41). Catalysed by isocitrate dehydrogenase (NAD+): MSLAZ_2805.

[Reaction sequence 2 (genes listed for only part of it)]
1. Acetyl-CoA + Oxaloacetate <=> Citrate. Reaction R00351 (MSLAZ_0090, MSLAZ_2804), as in step 1 of reaction sequence 1.
2. Citrate <=> Isocitrate. Reaction R01325 (MSLAZ_0089), as in step 2 of reaction sequence 1. Then: Reaction R01900 (MSLAZ_0089), as in step 2 of reaction sequence 1. Alternatively: Reaction R01324 (MSLAZ_0089), as in step 2 of reaction sequence 1.
3. Isocitrate <=> 2-Oxoglutarate. Reaction R00709 (MSLAZ_2805), as in step 3 of reaction sequence 1.
4. 2-Oxoglutarate + Enzyme N6-(lipoyl)lysine => [Dihydrolipoyllysine-residue succinyltransferase] S-succinyldihydrolipoyllysine. Reaction R00621 then R03316 or R01700. No gene is listed for this step.
5. [Dihydrolipoyllysine-residue succinyltransferase] S-succinyldihydrolipoyllysine <=> Succinyl-CoA + Enzyme N6-(dihydrolipoyl)lysine. Reaction R02570. No gene is listed for this step.
6. Enzyme N6-(dihydrolipoyl)lysine <=> Enzyme N6-(lipoyl)lysine. Reaction R07618. No gene is listed for this step.
Alternative to steps 4-5: 2-Oxoglutarate <=> Succinyl-CoA. 2 Reduced ferredoxin + Succinyl-CoA + CO2 + 2 H+ <=> 2 Oxidized ferredoxin + 2-Oxoglutarate + CoA (R01197, EC 1.2.7.11, 1.2.7.3). Catalysed by 2-oxoglutarate/2-oxoacid ferredoxin oxidoreductase subunit alpha: MSLAZ_2111; 2-oxoglutarate/2-oxoacid ferredoxin oxidoreductase subunit beta: MSLAZ_2110.
7. Succinyl-CoA <=> Succinate. Reaction R00405 or R00432 or R00727 or R10343. No gene is listed for this step.
8. Succinate <=> Fumarate. Reaction R02164. No gene is listed for this step.
9. Fumarate <=> (S)-Malate. (S)-Malate <=> Fumarate + H2O (R01082, EC 4.2.1.2). Catalysed by fumarate hydratase subunit alpha: MSLAZ_2191; fumarate hydratase subunit beta: MSLAZ_2190.
10. (S)-Malate <=> Oxaloacetate. (S)-Malate + NAD+ <=> Oxaloacetate + NADH + H+ (R00342, EC 1.1.1.37). Catalysed by malate dehydrogenase: MSLAZ_2638.

[Further reactions]
Pyruvate <=> Acetyl-CoA. 2 Reduced ferredoxin + Acetyl-CoA + CO2 + 2 H+ <=> 2 Oxidized ferredoxin + Pyruvate + CoA (R01196, EC 1.2.7.1, 1.2.7.11). Catalysed by pyruvate ferredoxin oxidoreductase alpha subunit: MSLAZ_3112; pyruvate ferredoxin oxidoreductase beta subunit: MSLAZ_3111; pyruvate ferredoxin oxidoreductase delta subunit: MSLAZ_3113; pyruvate ferredoxin oxidoreductase gamma subunit: MSLAZ_3114; 2-oxoglutarate/2-oxoacid ferredoxin oxidoreductase subunit alpha: MSLAZ_2111; 2-oxoglutarate/2-oxoacid ferredoxin oxidoreductase subunit beta: MSLAZ_2110.
Pyruvate => Oxaloacetate. ATP + Pyruvate + HCO3- <=> ADP + Orthophosphate + Oxaloacetate (R00344, EC 6.4.1.1). Catalysed by pyruvate carboxylase subunit A: MSLAZ_0438; pyruvate carboxylase subunit B: MSLAZ_0439.

The pathway described above: Citrate cycle (TCA cycle) - Methanosarcina lacustris
KEGG pathway mls00020
Class: Metabolism > Carbohydrate metabolism

[Modules complete in this genome]
Citrate cycle, first carbon oxidation, oxaloacetate => 2-oxoglutarate (M00010)
Pyruvate oxidation, pyruvate => acetyl-CoA (M00307)
